Organism: Blastococcus saxobsidens DD2, genome GCF_000284015.1 (Actinomycetota); 4 of 9 orthologous groups of one pathway present.

- UbiA, 4-hydroxybenzoate polyprenyltransferase (COG0382; EC 2.5.1.39): BLASA_RS02720 (WP_014374474.1, 282 aa)
  an all-trans-polyprenyl diphosphate + 4-hydroxybenzoate = a 4-hydroxy-3-(all-trans-polyprenyl)benzoate + diphosphate
- UbiH, 2-polyprenyl-6-methoxyphenol hydroxylase (COG0654; EC 1.14.13.240): BLASA_RS06590 (WP_014375284.1, 398 aa), BLASA_RS11585 (WP_014376327.1, 784 aa), BLASA_RS13555 (WP_014376738.1, 376 aa), BLASA_RS13620 (WP_014376751.1, 388 aa), BLASA_RS14210 (WP_014376874.1, 641 aa), BLASA_RS14240 (WP_014376880.1, 370 aa), BLASA_RS21965 (WP_014378471.1, 480 aa)
  a 2-(all-trans-polyprenyl)phenol + NADPH + O2 + H(+) = a 3-(all-trans-polyprenyl)benzene-1,2-diol + NADP(+) + H2O
- AarF, Probable protein kinase of UbiI (COG0661): BLASA_RS16030 (WP_014377257.1, 450 aa), BLASA_RS18490 (WP_014377743.1, 440 aa)
- UbiG, 2-polyprenyl-6-hydroxyphenol methylase (COG2227; EC 2.1.1.222): BLASA_RS05205 (WP_014374989.1, 192 aa), BLASA_RS08995 (WP_014375799.1, 240 aa), BLASA_RS09900 (WP_014375989.1, 241 aa), BLASA_RS10990 (WP_014376207.1, 216 aa), BLASA_RS21420 (WP_014378355.1, 239 aa), BLASA_RS22850 (WP_014378661.1, 201 aa)
  a 3-(all-trans-polyprenyl)benzene-1,2-diol + S-adenosyl-L-methionine = a 2-methoxy-6-(all-trans-polyprenyl)phenol + S-adenosyl-L-homocysteine + H(+)
Not found in this genome: UbiC (COG3161), UbiD (COG0043), UbiX (COG0163), COQ7 (COG2941), COQ4 (COG5031)

Pathway or system: Ubiquinone biosynthesis.
